Organism: Miscanthus sinensis
Source: MapMan bin assignment (PLAZA 5.0)

Genes assigned to this bin (11):
Misin01G330000, Misin01G335800, Misin01G336000, Misin01G336100, Misin02G313600, Misin02G313800, Misin02G313900, Misin02G323300, Misin03G226100, Misin04G247300, Misin09G204100

MapMan bin: Lipid metabolism > phytosterol biosynthesis > phytosterol C4-demethylation complex > 3-beta hydroxysteroid dehydrogenase component CSD
Identifier: 5.5.2.3
Parent bin: Lipid metabolism > phytosterol biosynthesis > phytosterol C4-demethylation complex
